Organism: Desulfofarcimen acetoxidans DSM 771. Proteins placed by automatic annotation (unreviewed entries).

Sub-pathway: L-methionine from S-methyl-5-thio-alpha-D-ribose 1-phosphate
Step 1 of 6: S-methyl-5-thioribose-1-phosphate isomerase (EC 5.3.1.23). Genes: mtnA (Dtox_1186, C8W589)
  5-(methylsulfanyl)-alpha-D-ribose 1-phosphate = 5-(methylsulfanyl)-D-ribulose 1-phosphate [RHEA:19989]

Pathway: L-methionine biosynthesis via salvage pathway (amino-acid biosynthesis) in Desulfofarcimen acetoxidans DSM 771.
